AGORA2 Campylobacter hyointestinalis subsp hyointestinalis LMG 9260: Cell wall biosynthesis
Organism: Campylobacter hyointestinalis subsp hyointestinalis LMG 9260
25 reactions and 24 genes.

1. R07384 (CDPEAS)
   CMP + 2 H+ + Plasmenylethanolamine <-> 1-Alkenyl-2-acylglycerol + CDP-ethanolamine(1-)  (cytosol)
   Genes: g.240203.CDS.1141

2. Ethanolamine ammonia-lyase (ETHAAL), EC 4.3.1.7
   Ethanolamine -> Acetaldehyde + Ammonium  (cytosol)
   Genes: g.240203.CDS.1409 or g.240203.CDS.1795 or g.240203.CDS.1151 or g.240203.CDS.1032

3. glucosamine-1-phosphate N-acetyltransferase (G1PACT), EC 2.3.1.157
   Acetyl-CoA + D-Glucosamine 1-phosphate -> N-Acetyl-D-glucosamine 1-phosphate + CoA + H+  (cytosol)
   Genes: g.240203.CDS.70 and g.240203.CDS.70

4. glutamine synthetase (uaaAgld) (GLNSP1), EC 6.3.1.2
   ATP + Ammonium + Undecaprenyl-diphospho-N-acetylmuramoyl-(N-acetylglucosamine)-L-alanyl-D-glutamyl-L-lysyl-D-alanyl-D-alanine -> ADP + H+ + phosphate + Undecaprenyl-diphospho-N-acetylmuramoyl-(N-acetylglucosamine)-L-alanyl-D-glutaminyl-L-lysyl-D-alanyl-D-alanine  (cytosol)
   Genes: g.240203.CDS.147

5. Hexadecanoyl(palmitoyl)-glycerol-3-phosphate O-acyltransferase (HDG3PACT)
   Glycerol 3-phosphate + fa6coa,Iso-C16:0 CoA Isohexadecanoyl-CoA <-> 1-hexadecanoyl-sn-glycerol 3-phosphate + CoA  (cytosol)
   Genes: g.240203.CDS.346 and g.240203.CDS.48

6. phosphoglucosamine mutase (PGAMT), EC 5.4.2.10
   D-Glucosamine 1-phosphate <-> D-Glucosamine 6-phosphate  (cytosol)
   Genes: g.240203.CDS.26 or g.240203.CDS.896 or g.240203.CDS.887

7. Stearoyl-glycerol-3-phosphate O-acyltransferase (SGAT)
   Glycerol 3-phosphate + Stearoyl-CoA (n-C18:0CoA) -> 1-octadecanoyl-sn-glycerol 3-phosphate + CoA  (cytosol)
   Genes: g.240203.CDS.346 and g.240203.CDS.48

8. Tetradecanoyl-CoA(myristoyl)-glycerol-3-phosphate O-acyltransferase (TDG3PACT)
   Glycerol 3-phosphate + Tetradecanoyl-CoA (n-C14:0CoA) <-> 1-tetradecanoyl-sn-glycerol 3-phosphate + CoA  (cytosol)
   Genes: g.240203.CDS.346 and g.240203.CDS.48

9. dTDP-4-amino-4,6-dideoxy-D-glucose transaminase (TDPAGTA), EC 2.6.1.59
   dTDP-4-dehydro-6-deoxy-alpha-D-glucose(2-) + L-glutamate -> 2-Oxoglutarate + dTDP-4-amino-4,6-dideoxy-D-galactose  (cytosol)
   Genes: g.240203.CDS.1345

10. DTDP-4-Dehydrorhamnose 3, 5-Epimerase (TDPDRE), EC 5.1.3.13
   dTDP-4-dehydro-6-deoxy-alpha-D-glucose(2-) -> dTDP-4-dehydro-6-deoxy-L-mannose(2-)  (cytosol)
   Genes: g.240203.CDS.1224

11. UDP-N-acetylenolpyruvoylglucosamine reductase (UAPGR), EC 1.1.1.158
   H+ + NADPH + UDP-N-acetyl-3-O-(1-carboxyvinyl)-D-glucosamine -> NADP+ + UDP-N-acetylmuramate  (cytosol)
   Genes: g.240203.CDS.143

12. UDP-N-acetylmuramoyl-L-alanine synthetase (UAMAS), EC 6.3.2.8
   L-alanine + ATP + UDP-N-acetylmuramate -> ADP + H+ + phosphate + UDP-N-acetylmuramoyl-L-alanine  (cytosol)
   Genes: g.240203.CDS.528

13. UDP-N-acetylmuramoyl-L-alanyl-D-glutamate synthetase (UAMAGS), EC 6.3.2.9
   ATP + D-Glutamate + UDP-N-acetylmuramoyl-L-alanine -> ADP + H+ + phosphate + UDP-N-acetylmuramoyl-L-alanyl-D-glutamate  (cytosol)
   Genes: g.240203.CDS.1612

14. UDP-N-acetylmuramoyl-L-alanyl-D-glutamyl-meso-2,6-diaminopimelate synthetase (UAAGDS), EC 6.3.2.13
   meso-2,6-Diaminoheptanedioate + ATP + UDP-N-acetylmuramoyl-L-alanyl-D-glutamate -> ADP + H+ + phosphate + UDP-N-acetylmuramoyl-L-alanyl-D-gamma-glutamyl-meso-2,6-diaminopimelate  (cytosol)
   Genes: g.240203.CDS.1387

15. UDP-N-acetylmuramoyl-L-alanyl-D-glutamyl-meso-2,6-diaminopimeloyl-D-alanyl-D-alanine synthetase (UGMDDS), EC 6.3.2.15
   D-Alanyl-D-alanine + ATP + UDP-N-acetylmuramoyl-L-alanyl-D-gamma-glutamyl-meso-2,6-diaminopimelate -> ADP + H+ + phosphate + UDP-N-acetylmuramoyl-L-alanyl-D-glutamyl-meso-2,6-diaminopimeloyl-D-alanyl-D-alanine  (cytosol)
   Genes: g.240203.CDS.1240

16. phospho-N-acetylmuramoyl-pentapeptide-transferase (meso-2,6-diaminopimelate) (PAPPT3), EC 2.7.8.13
   Undecaprenyl phosphate + UDP-N-acetylmuramoyl-L-alanyl-D-glutamyl-meso-2,6-diaminopimeloyl-D-alanyl-D-alanine -> Undecaprenyl-diphospho-N-acetylmuramoyl-L-alanyl-D-glutamyl-meso-2,6-diaminopimeloyl-D-alanyl-D-alanine + UMP  (cytosol)
   Genes: g.240203.CDS.1141

17. UDP-N-acetylglucosamine-N-acetylmuramyl-(pentapeptide)pyrophosphoryl-undecaprenol N-acetylglucosamine transferase (UAGPT3), EC 2.4.1.227
   UDP-N-acetyl-alpha-D-glucosamine(2-) + Undecaprenyl-diphospho-N-acetylmuramoyl-L-alanyl-D-glutamyl-meso-2,6-diaminopimeloyl-D-alanyl-D-alanine -> H+ + Undecaprenyl-diphospho-N-acetylmuramoyl-(N-acetylglucosamine)-L-ala-D-glu-meso-2,6-diaminopimeloyl-D-ala-D-ala + UDP  (cytosol)
   Genes: g.240203.CDS.710

18. glutamine synthetase (uaagmda) (GLNSP3), EC 6.3.1.2
   ATP + Ammonium + Undecaprenyl-diphospho-N-acetylmuramoyl-(N-acetylglucosamine)-L-ala-D-glu-meso-2,6-diaminopimeloyl-D-ala-D-ala -> ADP + H+ + phosphate + Undecaprenyl-diphospho-N-acetylmuramoyl-(N-acetylglucosamine)-L-alanyl-D-glutaminyl-meso-2,6-diaminopimeloyl-D-alanyl-D-alanine  (cytosol)
   Genes: g.240203.CDS.147

19. Peptidoglycan subunit synthesis (PEPGLY)
   Peptidoglycan polymer (n-1 subunits) + H+ + Undecaprenyl-diphospho-N-acetylmuramoyl-(N-acetylglucosamine)-L-ala-D-glu-meso-2,6-diaminopimeloyl-D-ala-D-ala -> Peptidoglycan polymer (n subunits) + CO2 + Undecaprenyl diphosphate  (cytosol)
   Genes: g.240203.CDS.108

20. undecaprenyl-diphosphatase (UDCPDP), EC 3.6.1.27
   H2O + Undecaprenyl diphosphate -> H+ + phosphate + Undecaprenyl phosphate  (cytosol)
   Genes: g.240203.CDS.1389

21. phospho-N-acetylmuramoyl-pentapeptide-transferase (gamma-glutamate) (PAPPT2), EC 2.7.8.13
   UDP-N-acetylmuramoyl-L-alanyl-gamma-D-glutamyl-L-lysyl-D-alanyl-D-alanine + Undecaprenyl phosphate -> Undecaprenyl-diphospho-N-acetylmuramoyl-L-alanyl-gamma-D-glutamyl-L-lysyl-D-alanyl-D-alanine + UMP  (cytosol)
   Genes: g.240203.CDS.1141

22. UDP-N-acetylglucosamine-N-acetylmuramyl-(pentapeptide)pyrophosphoryl-undecaprenol N-acetylglucosamine transferase (UAGPT2), EC 2.4.1.227
   Undecaprenyl-diphospho-N-acetylmuramoyl-L-alanyl-gamma-D-glutamyl-L-lysyl-D-alanyl-D-alanine + UDP-N-acetyl-alpha-D-glucosamine(2-) -> H+ + Undecaprenyl-diphospho-N-acetylmuramoyl-(N-acetylglucosamine)-L-alanyl-gamma-D-glutamyl-L-lysyl-D-alanyl-D-alanine + UDP  (cytosol)
   Genes: g.240203.CDS.710

23. glutamine synthetase (uaaGgla) (GLNSP2), EC 6.3.1.2
   ATP + Ammonium + Undecaprenyl-diphospho-N-acetylmuramoyl-(N-acetylglucosamine)-L-alanyl-gamma-D-glutamyl-L-lysyl-D-alanyl-D-alanine -> ADP + H+ + phosphate + Undecaprenyl-diphospho-N-acetylmuramoyl-(N-acetylglucosamine)-L-alanyl-D-isoglutaminyl-L-lysyl-D-alanyl-D-alanine  (cytosol)
   Genes: g.240203.CDS.147

24. Undecaprenyl diphosphate synthase (UDCPDPS), EC 2.5.1.31
   Farnesyl diphosphate + 8 Isopentenyl diphosphate -> 8 Diphosphate + Undecaprenyl diphosphate  (cytosol)
   Genes: g.240203.CDS.723

25. URFGTT, EC 2.1.1.-
   2-Octaprenyl-6-methoxy-1,4-benzoquinone + S-Adenosyl-L-methionine -> 2-Octaprenyl-3-methyl-6-methoxy-1,4-benzoquinone + S-Adenosyl-L-homocysteine + H+  (cytosol)
   Genes: g.240203.CDS.471

Genes: g.240203.CDS.1141, g.240203.CDS.1409, g.240203.CDS.1795, g.240203.CDS.1151, g.240203.CDS.1032, g.240203.CDS.70, g.240203.CDS.147, g.240203.CDS.346, g.240203.CDS.48, g.240203.CDS.108, g.240203.CDS.26, g.240203.CDS.896, g.240203.CDS.887, g.240203.CDS.1345, g.240203.CDS.1224, g.240203.CDS.1387, g.240203.CDS.710, g.240203.CDS.1612, g.240203.CDS.528, g.240203.CDS.143, g.240203.CDS.1389, g.240203.CDS.723, g.240203.CDS.1240, g.240203.CDS.471